Pathway: Monobactam biosynthesis - Shewanella pealeana
KEGG pathway spl00261
Organism: Shewanella pealeana (Prokaryotes > Bacteria > other Gammaproteobacteria > Shewanella)
Genes are placed on KEGG's reference pathway by orthology. The organism may not use every step.
Class: Metabolism > Biosynthesis of other secondary metabolites

## Reactions
* L-Aspartate => 4-Phospho-L-aspartate. ATP + L-Aspartate <=> ADP + 4-Phospho-L-aspartate (R00480, EC 2.7.2.4). Catalysed by aspartate kinase: Spea_0735; bifunctional aspartokinase / homoserine dehydrogenase 1: Spea_1066; bifunctional aspartokinase / homoserine dehydrogenase 2: Spea_0561.
* Sulfate => Adenylyl sulfate. ATP + Sulfate <=> Diphosphate + Adenylyl sulfate (R00529, EC 2.7.7.4). Catalysed by sulfate adenylyltransferase subunit 1: Spea_0664; sulfate adenylyltransferase subunit 2: Spea_0663.
* Pyruvate + L-Aspartate 4-semialdehyde => (2S,4S)-4-Hydroxy-2,3,4,5-tetrahydrodipicolinate. L-Aspartate 4-semialdehyde + Pyruvate <=> (2S,4S)-4-Hydroxy-2,3,4,5-tetrahydrodipicolinate + H2O (R10147, EC 4.3.3.7). Catalysed by 4-hydroxy-tetrahydrodipicolinate synthase: Spea_1980.
* (2S,4S)-4-Hydroxy-2,3,4,5-tetrahydrodipicolinate => 2,3,4,5-Tetrahydrodipicolinate. 2,3,4,5-Tetrahydrodipicolinate + NAD+ + H2O <=> (2S,4S)-4-Hydroxy-2,3,4,5-tetrahydrodipicolinate + NADH + H+ (R04198, EC 1.17.1.8). Catalysed by 4-hydroxy-tetrahydrodipicolinate reductase: Spea_3076.
* (2S,4S)-4-Hydroxy-2,3,4,5-tetrahydrodipicolinate => 2,3,4,5-Tetrahydrodipicolinate. 2,3,4,5-Tetrahydrodipicolinate + NADP+ + H2O <=> (2S,4S)-4-Hydroxy-2,3,4,5-tetrahydrodipicolinate + NADPH + H+ (R04199, EC 1.17.1.8). Catalysed by 4-hydroxy-tetrahydrodipicolinate reductase: Spea_3076.

## Other genes on the map
* Spea_1613: aspartate-semialdehyde dehydrogenase [K00133; EC 1.2.1.11]
